EMBL GEMs Saccharibacillus sacchari DSM 19268: Transport, extracellular
Organism: Saccharibacillus sacchari DSM 19268
32 reactions and 28 genes.
The model file names no subsystems; reactions are grouped by the subsystem or pathway that their identifiers have in BiGG, VMH, KEGG or MetaCyc, so a group may be only a fragment of its pathway.

1. Acetaldehyde reversible transport
   Acetaldehyde [extracellular space] <-> Acetaldehyde [cytosol]
   Genes: none (spontaneous)

2. L arganine reversible transport via proton symport
   L-Arginine [extracellular space] + H+ [extracellular space] -> L-Arginine [cytosol] + H+ [cytosol]
   Genes: WP_051507235.1 or WP_084778557.1

3. Butyrate transport via proton symport, reversible
   Butyrate (n-C4:0) [extracellular space] + H+ [extracellular space] <-> Butyrate (n-C4:0) [cytosol] + H+ [cytosol]

4. Benzoate transport (diffusion)
   Benzoate [extracellular space] <-> Benzoate [cytosol]
   Genes: none (spontaneous)

5. Lysine/Cadaverine antiporter
   1,5-Diaminopentane [cytosol] + H+ [extracellular space] + L-Lysine [extracellular space] -> H+ [cytosol] + L-Lysine [cytosol] + 1,5-Diaminopentane [extracellular space]

6. CO2 transporter via diffusion
   CO2 [extracellular space] <-> CO2 [cytosol]
   Genes: none (spontaneous)

7. Deoxycytidine transport in via proton symport
   Deoxycytidine [extracellular space] + H+ [extracellular space] -> Deoxycytidine [cytosol] + H+ [cytosol]
   Genes: WP_037290496.1

8. Deoxyribose transport via ABC system
   ATP [cytosol] + H2O [cytosol] + Deoxyribose [extracellular space] -> ADP [cytosol] + H+ [cytosol] + Phosphate [cytosol] + Deoxyribose [cytosol]
   Genes: WP_037290765.1 and WP_037290766.1 and WP_037290767.1 and WP_037290768.1

9. Ethanolamine transport via diffusion  extracellular
   Ethanolamine [extracellular space] <-> Ethanolamine [cytosol]

10. L-fucose transport via proton symport
   L-Fucose [extracellular space] + H+ [extracellular space] <-> L-Fucose [cytosol] + H+ [cytosol]

11. D-glucose transport in via proton symport
   D-Glucose [extracellular space] + H+ [extracellular space] -> D-Glucose [cytosol] + H+ [cytosol]
   Genes: WP_037291034.1

12. Glycolate transport via proton symport, reversible
   Glycolate [extracellular space] + H+ [extracellular space] <-> Glycolate [cytosol] + H+ [cytosol]

13. Glycine reversible transport via proton symport
   Glycine [extracellular space] + H+ [extracellular space] <-> Glycine [cytosol] + H+ [cytosol]
   Genes: WP_037284568.1

14. Guanine reversible transport via proton symport
   Guanine [extracellular space] + H+ [extracellular space] -> Guanine [cytosol] + H+ [cytosol]
   Genes: WP_037292240.1

15. H2O transport via diffusion
   H2O [extracellular space] <-> H2O [cytosol]
   Genes: none (spontaneous)

16. H2St
   Hydrogen sulfide [extracellular space] <-> Hydrogen sulfide [cytosol]
   Genes: none (spontaneous)

17. Hypoxanthine reversible transport via proton symport
   H+ [extracellular space] + Hypoxanthine [extracellular space] -> H+ [cytosol] + Hypoxanthine [cytosol]
   Genes: WP_037292240.1

18. Potassium reversible transport  via proton symport
   H+ [extracellular space] + Potassium [extracellular space] -> H+ [cytosol] + Potassium [cytosol]
   Genes: WP_037287632.1 or WP_037291283.1 or (WP_037291148.1 and WP_037291283.1)

19. L lysine reversible transport via proton symport
   H+ [extracellular space] + L-Lysine [extracellular space] -> H+ [cytosol] + L-Lysine [cytosol]
   Genes: WP_051507423.1

20. D mannose transport in via proton symport
   H+ [extracellular space] + D-Mannose [extracellular space] -> H+ [cytosol] + D-Mannose [cytosol]
   Genes: WP_037291034.1

21. Methanol diffusion
   Methanol [extracellular space] <-> Methanol [cytosol]

22. Sodium proton antiporter  HNA is 11
   Sodium [cytosol] + H+ [extracellular space] -> H+ [cytosol] + Sodium [extracellular space]
   Genes: WP_037290312.1 or WP_037290470.1 or WP_037290477.1 or WP_037291055.1 or WP_037291150.1 or WP_037291151.1 or WP_037291152.1 or WP_037291154.1 or WP_084778359.1

23. Ammonia reversible transport
   Ammonium [extracellular space] <-> Ammonium [cytosol]
   Genes: WP_037282765.1 (can also be spontaneous)

24. O2 transport  diffusion
   O2 [extracellular space] <-> O2 [cytosol]
   Genes: none (spontaneous)

25. Phosphate reversible transport via symport
   H+ [extracellular space] + Phosphate [extracellular space] <-> H+ [cytosol] + Phosphate [cytosol]
   Genes: WP_037292209.1

26. L proline reversible transport via proton symport
   H+ [extracellular space] + L-Proline [extracellular space] <-> H+ [cytosol] + L-Proline [cytosol]
   Genes: WP_037286643.1

27. Putrescine/ornithine antiporter
   Ornithine [cytosol] + Putrescine [extracellular space] <-> Putrescine [cytosol] + Ornithine [extracellular space]
   Genes: WP_084778300.1

28. Spermidine transport out via proton antiport
   Spermidine [cytosol] + H+ [extracellular space] -> H+ [cytosol] + Spermidine [extracellular space]
   Genes: WP_037284545.1

29. Succinate transport via proton symport
   H+ [extracellular space] + Succinate [extracellular space] <-> H+ [cytosol] + Succinate [cytosol]

30. Thiamine transport in via proton symport
   H+ [extracellular space] + Thiamin [extracellular space] -> H+ [cytosol] + Thiamin [cytosol]

31. Urea transport via facilitate diffusion
   Urea [extracellular space] <-> Urea [cytosol]

32. Uridine transport in via proton symport
   H+ [extracellular space] + Uridine [extracellular space] -> H+ [cytosol] + Uridine [cytosol]
   Genes: WP_037290496.1

Genes: WP_051507235.1, WP_084778557.1, WP_037290496.1, WP_037290765.1, WP_037290766.1, WP_037290767.1, WP_037290768.1, WP_037291034.1, WP_037284568.1, WP_037292240.1, WP_037287632.1, WP_037291283.1, WP_037291148.1, WP_051507423.1, WP_037290312.1, WP_037290470.1, WP_037290477.1, WP_037291055.1, WP_037291150.1, WP_037291151.1, WP_037291152.1, WP_037291154.1, WP_084778359.1, WP_037282765.1, WP_037292209.1, WP_037286643.1, WP_084778300.1, WP_037284545.1